Organism: Gluconacetobacter aggeris. Proteins placed by automatic annotation (unreviewed entries).

Sub-pathway: (S)-tetrahydrodipicolinate from L-aspartate
Step 1 of 4: aspartate kinase (EC 2.7.2.4). Genes: HLH36_09760 (A0A7W4IT82)
  L-aspartate + ATP = 4-phospho-L-aspartate + ADP [RHEA:23776]
Step 2 of 4: aspartate-semialdehyde dehydrogenase (EC 1.2.1.11). Genes: asd (HLH36_01590, A0A7W4IQE9)
  L-aspartate 4-semialdehyde + phosphate + NADP(+) = 4-phospho-L-aspartate + NADPH + H(+) [RHEA:24284]
Step 3 of 4: 4-hydroxy-tetrahydrodipicolinate synthase (EC 4.3.3.7). Genes: dapA (HLH36_09000, A0A7W4ISX9)
  L-aspartate 4-semialdehyde + pyruvate = (2S,4S)-4-hydroxy-2,3,4,5-tetrahydrodipicolinate + H2O + H(+) [RHEA:34171]
Step 4 of 4: 4-hydroxy-tetrahydrodipicolinate reductase (EC 1.17.1.8). Genes: dapB (HLH36_02355, A0A7W4IQJ3)
  (S)-2,3,4,5-tetrahydrodipicolinate + NAD(+) + H2O = (2S,4S)-4-hydroxy-2,3,4,5-tetrahydrodipicolinate + NADH + H(+) [RHEA:35323]
  (S)-2,3,4,5-tetrahydrodipicolinate + NADP(+) + H2O = (2S,4S)-4-hydroxy-2,3,4,5-tetrahydrodipicolinate + NADPH + H(+) [RHEA:35331]
Step 4 of 4: 4-hydroxy-tetrahydrodipicolinate reductase (EC 1.17.1.8). Genes: dapB (HLH36_12465, A0A7W4IU78)
  (S)-2,3,4,5-tetrahydrodipicolinate + NADP(+) + H2O = (2S,4S)-4-hydroxy-2,3,4,5-tetrahydrodipicolinate + NADPH + H(+) [RHEA:35331]
  (S)-2,3,4,5-tetrahydrodipicolinate + NAD(+) + H2O = (2S,4S)-4-hydroxy-2,3,4,5-tetrahydrodipicolinate + NADH + H(+) [RHEA:35323]

Sub-pathway: LL-2,6-diaminopimelate from (S)-tetrahydrodipicolinate (succinylase route)
Step 1 of 3: 2,3,4,5-tetrahydropyridine-2,6-dicarboxylate N-succinyltransferase (EC 2.3.1.117). Genes: dapD (HLH36_05905, A0A7W4NXT8)
  (S)-2,3,4,5-tetrahydrodipicolinate + succinyl-CoA + H2O = (S)-2-succinylamino-6-oxoheptanedioate + CoA [RHEA:17325]
Step 3 of 3: succinyl-diaminopimelate desuccinylase (EC 3.5.1.18). Genes: dapE (HLH36_05900, A0A7W4NVR4)
  N-succinyl-(2S,6S)-2,6-diaminopimelate + H2O = (2S,6S)-2,6-diaminopimelate + succinate [RHEA:22608]

Sub-pathway: DL-2,6-diaminopimelate from LL-2,6-diaminopimelate
Step 1 of 1: diaminopimelate epimerase (EC 5.1.1.7). Genes: dapF (HLH36_08840, A0A7W4ISZ8)
  (2S,6S)-2,6-diaminopimelate = meso-2,6-diaminopimelate [RHEA:15393]

Sub-pathway: L-lysine from DL-2,6-diaminopimelate
Step 1 of 1: diaminopimelate decarboxylase (EC 4.1.1.20). Genes: lysA (HLH36_17640, A0A7W4P007)
  meso-2,6-diaminopimelate + H(+) = L-lysine + CO2 [RHEA:15101]

Pathway: L-lysine biosynthesis via DAP pathway (amino-acid biosynthesis) in Gluconacetobacter aggeris.
